Organism: Ewingella americana ATCC 33852. Proteins placed by automatic annotation (unreviewed entries).

Sub-pathway: glycine from L-threonine
Step 1 of 2: L-threonine 3-dehydrogenase (EC 1.1.1.103). Genes: tdh (GEAM_3743, A0A085G3W4)
  L-threonine + NAD(+) = (2S)-2-amino-3-oxobutanoate + NADH + H(+) [RHEA:13161]
Step 2 of 2: glycine C-acetyltransferase (EC 2.3.1.29). Genes: kbl (GEAM_3742, A0A085G3W3)
  glycine + acetyl-CoA = (2S)-2-amino-3-oxobutanoate + CoA [RHEA:20736]

Pathway: L-threonine degradation via oxydo-reductase pathway (amino-acid degradation) in Ewingella americana ATCC 33852.
